sulfate activation for sulfonation

Organism: Physcomitrella patens
Source: MossCyc enzyme list, placed on PMN pathways by enzyme name (computationally predicted pathway/genome database)

Identifier: PWY-5340
Synonyms: sulfation pathway
Pathway class: Sulfur Compound Metabolism; Metabolite Activation
Evidence in the reference record: experimental

Summary (from the reference record of this pathway):
General Background The sulfonation of biological compounds (sulfoconjugation) is a fundamental metabolic process, in which a sulfate group is added to an oxygen moiety to form a sulfate ester bond. The sulfonation of biomolecules occurs widely and results in a dramatic change in the physicochemical property of the sulfonated compounds. Sulfonated macromolecules such as a glycosaminoglycan, heparin or a glucosinolate are involved in many important processes, such as cell adhesion, hemostasis, the viscoelastic properties of connective tissue, and plant defense mechanisms. The sulfonation of tyrosine residues has been established as a post-translational modification for many secretory and membrane proteins (see MONOMER-12487) and sulfated versions of lipids such as sphingolipids and galactoglycerolipids are found in the brain, peripheral nerves, and reproductive tissues of mammals. In addition, sulfoconjugation is important in the biotransformation of many low molecular weight compounds such as neurotransmitters and hormones, including catecholamines, iodothyronines, and steroids, and in the production of plant secondary metabolites, such as glucosinolates. Another role for sulfonation is the detoxification and removal of drugs and xenobiotics compounds [PMID 9668121]. About This Pathway In the course of sulfonation, inorganic sulfate must be activated prior to being transferred to an acceptor molecule [PMID 13851709]. In many organisms, including plants and mammals, 3'-phosphoadenylyl-sulfate (PAPS) is used as the universal sulfonate donor for all sulfotransferase reactions [PMID 13575436, 6107250]. The activation of inorganic sulfate to form PAPS is achieved by the concerted action of two enzymes. The first step is catalyzed by CPLX0-7428 (also known as ATP-sulfurylase) and involves the reaction of inorganic sulfate with ATP to form adenosine 5'-phosphosulfate (APS) and inorganic pyrophosphate (PPi). This enzyme has an unfavorable equilibrium (Keq ~ 10^-7 M) in the direction of APS formation, and it has been postulated that the reaction is driven by the hydrolysis of PPi by a ubiquitous inorganic pyrophosphatase [PMID 2821345]. In Escherichia coli K12 it was found that the enzymes couples the formation of APS to hydrolysis of GTP [PMID 8117661]. The second step is catalyzed by CPLX0-7428 and involves the reaction of APS with ATP to form PAPS and ADP. It should be mentioned that in plants most of the APS is used for biosynthesis of L-cysteine and L-methionine via the further reduction of APS to sulfide (see sulfate reduction II (assimilatory)). In mammals, however, all of the APS is converted to PAPS and used for sulfonation. In bacteria, fungi, yeast and plants the two enzymes are found as separate polypeptide chains. In mammals the enzymes are physically linked on a single bifunctional protein [PMID 8180221]. For an extensive list of sulfonation reactions using 3'-phosphoadenylyl-sulfate, please look at that compound's page.

Steps:
1. H+ + sulfate + ATP => adenosine 5'-phosphosulfate + diphosphate (EC 2.7.7.4; SULFATE-ADENYLYLTRANS-RXN)
   enzyme: sulfate adenylyltransferase, encoded by Pp3c20_11550, Pp3c23_5300
2. adenosine 5'-phosphosulfate + ATP => H+ + 3'-phosphoadenylyl-sulfate + ADP (EC 2.7.1.25; ADENYLYLSULFKIN-RXN)
   enzyme: adenylyl-sulfate kinase, encoded by Pp3c10_2670, Pp3c23_21010, Pp3c2_19640, Pp3c24_11970

Genes (6): Pp3c20_11550, Pp3c23_5300, Pp3c10_2670, Pp3c23_21010, Pp3c2_19640, Pp3c24_11970
